IMP biosynthesis via salvage pathway in Neogobius melanostomus

Class: Purine metabolism. Proteins placed by automatic annotation (unreviewed entries).

Sub-pathway: IMP from AMP
Step 1 of 1: AMP deaminase (EC 3.5.4.6). Genes: ENSNMLG00000007617.1 (A0A8C6T137), ENSNMLG00000014632.1 (A0A8C6TLH7), ENSNMLG00000013433.1 (A0A8C6TWM5)
  AMP + H2O + H(+) = IMP + NH4(+) [RHEA:14777]

Sub-pathway: IMP from hypoxanthine
Step 1 of 1: hypoxanthine phosphoribosyltransferase (EC 2.4.2.8). Genes: ENSNMLG00000000236.1 (A0A8C6S1S8)
  IMP + diphosphate = hypoxanthine + 5-phospho-alpha-D-ribose 1-diphosphate [RHEA:17973]
  GMP + diphosphate = guanine + 5-phospho-alpha-D-ribose 1-diphosphate [RHEA:25424]
Step 1 of 1: hypoxanthine phosphoribosyltransferase (EC 2.4.2.8). Genes: ENSNMLG00000000236.1 (A0A8C6S3B5)
  GMP + diphosphate = guanine + 5-phospho-alpha-D-ribose 1-diphosphate [RHEA:25424]
  IMP + diphosphate = hypoxanthine + 5-phospho-alpha-D-ribose 1-diphosphate [RHEA:17973]

Not placed at a step:
Other members. Genes: ENSNMLG00000014632.1 (A0A8C6TPR6), ENSNMLG00000013433.1 (A0A8C6TT72)
